Organism: Beta vulgaris subsp. vulgaris
Source: MapMan bin assignment (MapMan store resource 534)

Genes assigned to this bin (25):
bv1_008490_gruo, bv1_018250_xqjm, bv3_048930_ngdt, bv3_060020_yuyg, bv3_066320_qypy, bv4_079000_uzuo, bv4_096870_ehkf, bv5_114010_qkrm, bv5_121380_cfft, bv5_121390_pmxa, bv6_137000_hxif, bv6_137930_hmdf, bv6_145130_opxd, bv6_147210_gxpd, bv6_147640_rcie, bv6_147670_kwfr, bv7_163340_wgfg, bv7_170020_cket, bv7_172300_jhru, bv7_174010_xeyg, bv7_178530_cfct, bv8_183250_dqur, bv8_183460_crfu, bv8_192200_mtiy, bv9_206580_agtp

MapMan bin: Protein homeostasis > ubiquitin-proteasome system > ubiquitin-fold protein conjugation > ubiquitin conjugation (ubiquitylation) > ubiquitin-ligase E3 activities > RING-domain E3 ligase activities > RING-HC-class E3 ligase
Identifier: 19.2.2.1.4.3.2
Parent bin: Protein homeostasis > ubiquitin-proteasome system > ubiquitin-fold protein conjugation > ubiquitin conjugation (ubiquitylation) > ubiquitin-ligase E3 activities > RING-domain E3 ligase activities
